# Phosphotransferase system (PTS) - Aeromonas encheleia
KEGG pathway ael02060
Organism: Aeromonas encheleia (Prokaryotes > Bacteria > other Gammaproteobacteria > Aeromonas)
Genes are placed on KEGG's reference pathway by orthology. The organism may not use every step.
Class: Environmental Information Processing > Membrane transport

The phosphoenolpyruvate (PEP)-dependent phosphotransferase system (PTS) is a major mechanism used by bacteria for uptake of carbohydrates, particularly hexoses, hexitols, and disaccharides, where the source of energy is from PEP. The PTS consists of two general components, enzyme I (EI) and histidine phosphocarrier protein (HPr), and of membrane-bound sugar specific permeases (enzymes II). Each enzyme II (EII) complex consists of one or two hydrophobic integral membrane domains (domains C and D) and two hydrophilic domains (domains A and B). EII complexes may exist as distinct proteins or as a single multidomain protein. The PTS catalyzes the uptake of carbohydrates and their conversion into their respective phosphoesters during transport. There are four successive phosphoryl transfers in the PTS. Initial autophosphorylation of EI, using PEP as a substrate, is followed by transfer of the phosphoryl group from EI to HPr. EIIA catalyzes the self-phosphoryl transfer from HPr after which the phosphoryl group is transferred to histidine or cysteine residues of EIIB. The sugar is transported through the membrane-bound EIIC and is phosphorylated by the appropriate sugar-specific EIIB.

## Interactions and regulation (reference wiring, genes placed by orthology)
ptsI-2 activates ptsH by phosphorylation.
ptsH activates the complex of crr + ptsG_4, ptsG_1/ptsG_2, crr, sacX, the complex of treP + crr and mtlA by phosphorylation.
The complex of crr + ptsG_4 is linked to D-Glucose 6-phosphate (relation type not given).
ptsG_1/ptsG_2 is linked to N-Acetyl-D-glucosamine 6-phosphate (relation type not given).
crr is linked to Maltose 6'-phosphate/D-Glucose 6-phosphate (relation type not given).
sacX is linked to Sucrose 6-phosphate (relation type not given).
crr is linked to Arbutin 6-phosphate/Salicin 6-phosphate/6-Phospho-beta-D-glucosyl-(1,4)-D-glucose (relation type not given).
crr is linked to N-Acetylmuramic acid 6-phosphate (relation type not given).
The complex of treP + crr is linked to alpha,alpha'-Trehalose 6-phosphate (relation type not given).
mtlA is linked to D-Mannitol 1-phosphate (relation type not given).
ptsI-2 activates fruB/ptsH by phosphorylation.
fruB/ptsH activates fruA/manP_3 by phosphorylation.
D-Glucose is linked to the complex of crr + ptsG_4 (relation type not given).
lacC is linked to beta-D-Fructose 1,6-bisphosphate (relation type not given).
N-Acetyl-D-glucosamine is linked to ptsG_1/ptsG_2 (relation type not given).
Maltose/D-Glucose is linked to crr (relation type not given).
ptsI-1 activates ptsO by phosphorylation.
ptsO activates fryA/ptsN by phosphorylation.
Sucrose is linked to sacX (relation type not given).
Arbutin/Salicin/Cellobiose is linked to crr (relation type not given).
Nitrogen is linked to fryA/ptsN (relation type not given).
alpha,alpha-Trehalose is linked to the complex of treP + crr (relation type not given).
N-Acetylmuramate is linked to crr (relation type not given).
Mannitol is linked to mtlA (relation type not given).

## Genes
ptsI-2 (NCTC12917_03049): phosphoenolpyruvate-protein phosphotransferase [K08483; EC 2.7.3.9]
ptsH (NCTC12917_03048): phosphotransferase system, phosphocarrier protein HPr [K02784]
crr (NCTC12917_03050): PTS system glucose-specific transporter [K02777; EC 2.7.1.-]
ptsG_4 (NCTC12917_03218): PTS system glucose-specific transporter subunit IIBC [K02779; EC 2.7.1.199]
ptsG_1 (NCTC12917_00983): pts system N-acetylglucosamine-specific eiicba component (eiicba-nag)(eii-nag) [K02804; EC 2.7.1.193]
ptsG_2 (NCTC12917_01382): PTS system N-acetylglucosamine-specific transporter subunit IIBC [K02804; EC 2.7.1.193]
sacX (NCTC12917_02949): pts system, sucrose-specific IIBC component [K02810; EC 2.7.1.211]
ptsG_3 (NCTC12917_01803): PTS system alpha-glucoside-specific EIICB component [K02750; EC 2.7.1.208, 2.7.1.-]
treP (NCTC12917_03737): PTS system trehalose(maltose)-specific transporter subunit IIBC [K02819; EC 2.7.1.201]
mtlA (NCTC12917_00453): pts system mannitol-specific eiicba component (eiicba-mtl) (eii-mtl) [K02800; EC 2.7.1.197]
fruB (NCTC12917_02198): bifunctional PTS system fructose-specific transporter subunit IIA/HPr protein [K11183; EC 2.7.1.202]
fruA (NCTC12917_02196): PTS system, fructose-specific, IIBC component [K02770; EC 2.7.1.202]
manP_3 (NCTC12917_02988): phosphotransferase system enzyme II, fructose-specific [K02769; EC 2.7.1.202]
lacC (NCTC12917_02197): 1-phosphofructokinase [K00882; EC 2.7.1.56]
ptsI-1 (NCTC12917_00612): phosphoenolpyruvate-protein phosphotransferase [K08484; EC 2.7.3.9]
ptsO (NCTC12917_03863): phosphohistidinoprotein-hexose phosphotransferase component of N-regulated PTS system (Npr) [K08485]
fryA (NCTC12917_02989): PTS system, fructose-specific IIA component [K02806; EC 2.7.1.-]
ptsN (NCTC12917_03865): nitrogen regulatory IIA protein PtsN [K02806; EC 2.7.1.-]
